Gluconeogenesis in Streptomyces reniochalinae

Class: Carbohydrate biosynthesis. Proteins placed by automatic annotation (unreviewed entries).

Member: phosphoenolpyruvate carboxykinase (GTP) (EC 4.1.1.32). Genes: pckG (DQ392_12100, A0A367EN33)
  oxaloacetate + GTP = phosphoenolpyruvate + GDP + CO2 [RHEA:10388]
Member: fructose-bisphosphatase (EC 3.1.3.11). Genes: glpX (DQ392_06500, A0A367EYC5)
  beta-D-fructose 1,6-bisphosphate + H2O = beta-D-fructose 6-phosphate + phosphate [RHEA:11064]
Member: glucose-6-phosphate isomerase (EC 5.3.1.9). Genes: pgi (DQ392_20025, A0A367EEE4)
  alpha-D-glucose 6-phosphate = beta-D-fructose 6-phosphate [RHEA:11816]
Member: triose-phosphate isomerase (EC 5.3.1.1). Genes: tpiA (DQ392_20040, A0A367EGG3)
  D-glyceraldehyde 3-phosphate = dihydroxyacetone phosphate [RHEA:18585]
